One subsystem of Lactobacillus_kitasatonis_MAG_01_testmultiplegenomes (TheMEMOLab/SalmonMicrobialGenomeAtlas_SMGA), a genome-scale metabolic model of Lactobacillus kitasatonis: 13 reactions and 15 genes.

reaction | equation | compartment | EC | gene rule | PMID
cysteine synthase | O-Acetyl-L-serine + Hydrogen sulfide => Acetate + L-cysteine + proton | cytosol | 2.5.1.47, 2.5.1.65 | Lactobacillus_kitasatonis_MAG_01__testmultiplegenomes.RAST.CDS.738 or Lactobacillus_kitasatonis_MAG_01__testmultiplegenomes.RAST.CDS.1622 | -
cysteine synthase (Thiosulfate) | O-Acetyl-L-serine + Reduced thioredoxin + thiosulfate(2-) <=> Acetate + L-cysteine + proton + Sulfite + Oxidized thioredoxin | cytosol | - | Lactobacillus_kitasatonis_MAG_01__testmultiplegenomes.RAST.CDS.1622 or Lactobacillus_kitasatonis_MAG_01__testmultiplegenomes.RAST.CDS.738 | -
Cysteine Transaminase | 2-Oxoglutarate + L-cysteine <=> L-glutamate + 3-mercaptopyruvate | cytosol | 2.6.1.1, 2.6.1.3 | Lactobacillus_kitasatonis_MAG_01__testmultiplegenomes.RAST.CDS.1149 or Lactobacillus_kitasatonis_MAG_01__testmultiplegenomes.RAST.CDS.1515 | -
L-methionine-S-oxide reductase, reversible | L-Methionine Sulfoxide + Reduced thioredoxin <=> Water + L-methionine + Oxidized thioredoxin | cytosol | - | Lactobacillus_kitasatonis_MAG_01__testmultiplegenomes.RAST.CDS.28 or Lactobacillus_kitasatonis_MAG_01__testmultiplegenomes.RAST.CDS.2185 | -
Methionine Adenosyltransferase | ATP + Water + L-methionine => S-Adenosyl-L-methionine + hydrogenphosphate + Diphosphate | cytosol | 2.5.1.6 | Lactobacillus_kitasatonis_MAG_01__testmultiplegenomes.RAST.CDS.1004 | -
homocysteine S-methyltransferase | S-Adenosyl-L-methionine + L-homocysteine => S-Adenosyl-L-homocysteine + proton + L-methionine | cytosol | 2.1.1, 2.1.1.10 | Lactobacillus_kitasatonis_MAG_01__testmultiplegenomes.RAST.CDS.171 | -
S-adenosylhomocysteine nucleosidase reversible | S-Adenosyl-L-homocysteine + Water <=> Adenine + S-Ribosyl-L-homocysteine | cytosol | 3.2.2.9 | Lactobacillus_kitasatonis_MAG_01__testmultiplegenomes.RAST.CDS.1397 | -
S-ribosylhomocysteine cleavage enzyme | S-Ribosyl-L-homocysteine => 4,5-dihydroxy-2,3-pentanedione + L-homocysteine | cytosol | 4.4.1.21 | Lactobacillus_kitasatonis_MAG_01__testmultiplegenomes.RAST.CDS.1783 | -
Homocysteine Methyltransferase | L-homocysteine + S-Methyl-L-methionine => proton + 2 L-methionine | cytosol | 2.1.1.10 | Lactobacillus_kitasatonis_MAG_01__testmultiplegenomes.RAST.CDS.171 | -
homoserine O-succinyltransferase | L-homoserine + Succinyl-CoA => Coenzyme A + O-Succinyl-L-homoserine | cytosol | 2.3.1.46 | Lactobacillus_kitasatonis_MAG_01__testmultiplegenomes.RAST.CDS.1620 or Lactobacillus_kitasatonis_MAG_01__testmultiplegenomes.RAST.CDS.1621 | -
L-methionine-R-sulfoxide reductase | L-methionine-R-sulfoxide + Reduced thioredoxin => Water + L-methionine + Oxidized thioredoxin | cytosol | 1.8.4.14 | Lactobacillus_kitasatonis_MAG_01__testmultiplegenomes.RAST.CDS.2185 | -
RE3009C | Phosphoadenosine phosphosulfate + Reduced thioredoxin => 2 proton + adenosine 3,5-bismonophosphate(4-) + Sulfite + Oxidized thioredoxin | cytosol | - | Lactobacillus_kitasatonis_MAG_01__testmultiplegenomes.RAST.CDS.1935 | -
L-Serine Ammonia-Lyase Ec:4.3.1.17 | L-serine => Ammonium + Pyruvate | cytosol | - | Lactobacillus_kitasatonis_MAG_01__testmultiplegenomes.RAST.CDS.2144 and Lactobacillus_kitasatonis_MAG_01__testmultiplegenomes.RAST.CDS.2145 | -

Genes: Lactobacillus_kitasatonis_MAG_01__testmultiplegenomes.RAST.CDS.1397, Lactobacillus_kitasatonis_MAG_01__testmultiplegenomes.RAST.CDS.738, Lactobacillus_kitasatonis_MAG_01__testmultiplegenomes.RAST.CDS.1622, Lactobacillus_kitasatonis_MAG_01__testmultiplegenomes.RAST.CDS.1149, Lactobacillus_kitasatonis_MAG_01__testmultiplegenomes.RAST.CDS.1515, Lactobacillus_kitasatonis_MAG_01__testmultiplegenomes.RAST.CDS.171, Lactobacillus_kitasatonis_MAG_01__testmultiplegenomes.RAST.CDS.1620, Lactobacillus_kitasatonis_MAG_01__testmultiplegenomes.RAST.CDS.1621, Lactobacillus_kitasatonis_MAG_01__testmultiplegenomes.RAST.CDS.1004, Lactobacillus_kitasatonis_MAG_01__testmultiplegenomes.RAST.CDS.28, Lactobacillus_kitasatonis_MAG_01__testmultiplegenomes.RAST.CDS.2185, Lactobacillus_kitasatonis_MAG_01__testmultiplegenomes.RAST.CDS.1935, Lactobacillus_kitasatonis_MAG_01__testmultiplegenomes.RAST.CDS.1783, Lactobacillus_kitasatonis_MAG_01__testmultiplegenomes.RAST.CDS.2144, Lactobacillus_kitasatonis_MAG_01__testmultiplegenomes.RAST.CDS.2145

Subsystem: Methionine and cysteine metabolism